1,6-anhydro-N-acetylmuramate degradation in Brachybacterium faecium DSM 4810

Class: Amino-sugar metabolism. Proteins placed by automatic annotation (unreviewed entries).

Member: anhydro-N-acetylmuramic acid kinase (EC 2.7.1.170). Genes: anmK (Bfae_25410, C7MG89)
  1,6-anhydro-N-acetyl-beta-muramate + ATP + H2O = N-acetyl-D-muramate 6-phosphate + ADP + H(+) [RHEA:24952]
